D-ribose degradation in Gleimia coleocanis DSM 15436

Class: Carbohydrate metabolism. Proteins placed by automatic annotation (unreviewed entries).

Member: deoxyribokinase (EC 2.7.1.229). Genes: rbsK (HMPREF0044_0705, C0W0W2)
  2-deoxy-D-ribose + ATP = 2-deoxy-D-ribose 5-phosphate + ADP + H(+) [RHEA:30871]
